Pathway: Amino sugar and nucleotide sugar metabolism - Sclerotinia sclerotiorum
KEGG pathway ssl00520
Organism: Sclerotinia sclerotiorum (Eukaryotes > Fungi > Ascomycetes > Leotiomycetes)
The steps and any description are KEGG's general ones. This genome's genes are matched to them by orthology.
Class: Metabolism > Glycan biosynthesis and metabolism

[UDP-GlcNAc biosynthesis, eukaryotes, Fru-6P => UDP-GlcNAc (module M00892, complete in this genome)]
1) D-Fructose 6-phosphate => D-Glucosamine 6-phosphate. L-Glutamine + D-Fructose 6-phosphate <=> L-Glutamate + D-Glucosamine 6-phosphate (R00768, EC 2.6.1.16). Catalysed by glutamine---fructose-6-phosphate transaminase (isomerizing): SS1G_04070.
2) D-Glucosamine 6-phosphate => N-Acetyl-D-glucosamine 6-phosphate. Acetyl-CoA + D-Glucosamine 6-phosphate <=> CoA + N-Acetyl-D-glucosamine 6-phosphate (R02058, EC 2.3.1.4). Catalysed by glucosamine-phosphate N-acetyltransferase: SS1G_01798, SS1G_14122.
3) N-Acetyl-D-glucosamine 6-phosphate <=> N-Acetyl-alpha-D-glucosamine 1-phosphate (R08193, EC 5.4.2.3). Catalysed by phosphoacetylglucosamine mutase: SS1G_01582.
4) N-Acetyl-alpha-D-glucosamine 1-phosphate => UDP-N-acetyl-alpha-D-glucosamine. UTP + N-Acetyl-alpha-D-glucosamine 1-phosphate <=> Diphosphate + UDP-N-acetyl-alpha-D-glucosamine (R00416, EC 2.7.7.23). Catalysed by UDP-N-acetylglucosamine/UDP-N-acetylgalactosamine diphosphorylase: SS1G_05671.

[UDP-Glc biosynthesis, Glc => UDP-Glc (module M00549, complete in this genome)]
1) alpha-D-Glucose => alpha-D-Glucose 6-phosphate. ATP + alpha-D-Glucose <=> ADP + alpha-D-Glucose 6-phosphate (R01786, EC 2.7.1.1). Catalysed by hexokinase: SS1G_01273, SS1G_05407, SS1G_12834.
2) alpha-D-Glucose 6-phosphate <=> D-Glucose 1-phosphate. D-Glucose 1-phosphate <=> alpha-D-Glucose 6-phosphate (R00959, EC 5.4.2.2). Catalysed by phosphoglucomutase: SS1G_06474.
3) D-Glucose 1-phosphate <=> UDP-glucose. UTP + D-Glucose 1-phosphate <=> Diphosphate + UDP-glucose (R00289, EC 2.7.7.9). Catalysed by UTP--glucose-1-phosphate uridylyltransferase: SS1G_04242.

[GDP-Man biosynthesis, Man => GDP-Man (module M01015, complete in this genome)]
1) D-Mannose => D-Mannose 6-phosphate. ATP + D-Mannose <=> ADP + D-Mannose 6-phosphate (R01326, EC 2.7.1.1). Catalysed by hexokinase: SS1G_01273, SS1G_05407, SS1G_12834.
2) D-Mannose 6-phosphate <=> D-Mannose 1-phosphate (R01818, EC 5.4.2.8). Catalysed by phosphomannomutase: SS1G_04518.
3) D-Mannose 1-phosphate <=> GDP-mannose. GTP + D-Mannose 1-phosphate <=> Diphosphate + GDP-mannose (R00885, EC 2.7.7.13). Catalysed by mannose-1-phosphate guanylyltransferase: SS1G_00164, SS1G_13453.

[UDP-Gal biosynthesis, Gal => UDP-Gal (module M00554, complete in this genome)]
1) alpha-D-Galactose => alpha-D-Galactose 1-phosphate. ATP + alpha-D-Galactose <=> ADP + alpha-D-Galactose 1-phosphate (R01092, EC 2.7.1.6). Catalysed by galactokinase: SS1G_06548.
2) alpha-D-Galactose 1-phosphate <=> UDP-alpha-D-galactose. UDP-glucose + alpha-D-Galactose 1-phosphate <=> D-Glucose 1-phosphate + UDP-alpha-D-galactose (R00955, EC 2.7.7.12). Catalysed by UDPglucose--hexose-1-phosphate uridylyltransferase: SS1G_14008.

[UDP-Galf biosynthesis, UDP-Glc => UDP-Galf (module M01004, complete in this genome)]
1) UDP-glucose <=> UDP-alpha-D-galactose (R00291, EC 5.1.3.2). Catalysed by UDP-glucose 4-epimerase: SS1G_04477, SS1G_08326.
2) UDP-alpha-D-galactose <=> UDP-alpha-D-galactofuranose (R00505, EC 5.4.99.9). Catalysed by UDP-galactopyranose mutase: SS1G_05715.

[Further reactions]
  N-Acetyl-alpha-D-galactosamine 1-phosphate <=> UDP-N-acetyl-D-galactosamine. UTP + N-Acetyl-alpha-D-galactosamine 1-phosphate <=> Diphosphate + UDP-N-acetyl-D-galactosamine (R10183, EC 2.7.7.83). Catalysed by UDP-N-acetylglucosamine/UDP-N-acetylgalactosamine diphosphorylase: SS1G_05671.
  D-Fructose 6-phosphate <=> D-Mannose 6-phosphate. D-Mannose 6-phosphate <=> D-Fructose 6-phosphate (R00772, EC 5.3.1.8). Catalysed by mannose-6-phosphate isomerase: SS1G_01063, SS1G_10384.
  D-Glucosamine 6-phosphate => D-Fructose 6-phosphate. D-Glucosamine 6-phosphate + H2O <=> D-Fructose 6-phosphate + Ammonia (R00765, EC 3.5.99.6). Catalysed by glucosamine-6-phosphate deaminase: SS1G_12835.
  UDP-N-acetyl-alpha-D-glucosamine => Chitin. UDP-N-acetyl-alpha-D-glucosamine + Chitin <=> UDP + Chitin (R02335, EC 2.4.1.16). Catalysed by chitin synthase: SS1G_01076, SS1G_01077, SS1G_01889, SS1G_03857, SS1G_04263, SS1G_04961, SS1G_08265, SS1G_14116, SS1G_14118.
  Chitin => N-Acetyl-D-glucosamine. Chitin + H2O <=> N-Acetyl-D-glucosamine + Chitin (R01206, EC 3.2.1.14). Catalysed by chitinase: SS1G_00677, SS1G_00773, SS1G_05454, SS1G_05897, SS1G_08020, SS1G_08695, SS1G_11212, SS1G_11304, SS1G_11700, SS1G_12510, SS1G_13155.
  N-Acetyl-D-glucosamine 6-phosphate => D-Glucosamine 6-phosphate. N-Acetyl-D-glucosamine 6-phosphate + H2O <=> D-Glucosamine 6-phosphate + Acetate (R02059, EC 3.5.1.25). Catalysed by N-acetylglucosamine-6-phosphate deacetylase: SS1G_12836, SS1G_14322.
  D-Glucosamine => D-Glucosamine 6-phosphate. ATP + D-Glucosamine <=> ADP + D-Glucosamine 6-phosphate (R01961, EC 2.7.1.1). Catalysed by hexokinase: SS1G_01273, SS1G_05407, SS1G_12834.
  Chitin => Chitobiose. Chitin + H2O <=> Chitobiose + Chitin (R02334, EC 3.2.1.14). Catalysed by chitinase: SS1G_00677, SS1G_00773, SS1G_05454, SS1G_05897, SS1G_08020, SS1G_08695, SS1G_11212, SS1G_11304, SS1G_11700, SS1G_12510, SS1G_13155.
  Chitobiose => N-Acetyl-D-glucosamine. Chitobiose + H2O <=> 2 N-Acetyl-D-glucosamine (R00022, EC 3.2.1.52). Catalysed by beta-N-acetylhexosaminidase: SS1G_09021, SS1G_12837; hexosaminidase: SS1G_10038.
  alpha-D-Glucose 6-phosphate <=> beta-D-Fructose 6-phosphate (R02740, EC 5.3.1.9). Catalysed by glucose-6-phosphate isomerase: SS1G_14456.
  alpha-D-Glucose 6-phosphate <=> D-Fructose 6-phosphate (R13199, EC 5.3.1.9). Catalysed by glucose-6-phosphate isomerase: SS1G_14456.
  1,4-beta-D-Xylan => D-Xylose. D-Xylose + 1,4-beta-D-Xylan <=> 1,4-beta-D-Xylan + H2O (R01433, EC 3.2.1.37). Catalysed by xylan 1,4-beta-xylosidase: SS1G_01493.
  Arabinan => L-Arabinose. Arabinan + H2O <=> Arabinan + L-Arabinose (R01762, EC 3.2.1.55). Catalysed by alpha-L-arabinofuranosidase: SS1G_00929, SS1G_03602; non-reducing end alpha-L-arabinofuranosidase: SS1G_02462.
  D-Fructose => D-Fructose 6-phosphate. ATP + D-Fructose <=> ADP + D-Fructose 6-phosphate (R00760, EC 2.7.1.1). Catalysed by hexokinase: SS1G_01273, SS1G_05407, SS1G_12834.

[Modules complete in this genome]
  UDP-Glc biosynthesis, Glc => UDP-Glc (M00549)
  UDP-Gal biosynthesis, Gal => UDP-Gal (M00554)
  UDP-GlcNAc biosynthesis, eukaryotes, Fru-6P => UDP-GlcNAc (M00892)
  UDP-Galf biosynthesis, UDP-Glc => UDP-Galf (M01004)
  GDP-Man biosynthesis, Man => GDP-Man (M01015)
  GDP-Man biosynthesis, Fru-6P => GDP-Man (M01000)
